Organism: Larkinella rosea. Proteins placed by automatic annotation (unreviewed entries).

Member: N-acetylmuramic acid 6-phosphate etherase (EC 4.2.1.126). Genes: murQ (EHT25_27465, A0A3P1BCI0)
  N-acetyl-D-muramate 6-phosphate + H2O = N-acetyl-D-glucosamine 6-phosphate + (R)-lactate [RHEA:26410]

Pathway: N-acetylmuramate degradation (amino-sugar metabolism) in Larkinella rosea.
